Organism: Brenneria roseae subsp. americana. Proteins placed by automatic annotation (unreviewed entries).

Member: ethanolamine ammonia-lyase (EC 4.3.1.7). Genes: eutC (B4923_17380, A0A2U1TL99), eutB (B4923_17375, A0A2U1TLF7)
  ethanolamine = acetaldehyde + NH4(+) [RHEA:15313]

Pathway: ethanolamine degradation (amine and polyamine degradation) in Brenneria roseae subsp. americana.
